A KEGG organism pathway
Organism: Protaetiibacter intestinalis (Prokaryotes > Bacteria > Actinomycetota > Protaetiibacter)
Derived from the reference map by orthology, which does not show that the pathway is active here.

Reaction sequence 1 (genes listed for only part of it)
Step 1: Acetyl-CoA <=> Malonyl-CoA. ATP + Acetyl-CoA + HCO3- <=> ADP + Orthophosphate + Malonyl-CoA (R00742, EC 6.4.1.2). Catalysed by acetyl-CoA/propionyl-CoA/long-chain acyl-CoA carboxylase, biotin carboxylase, biotin carboxyl carrier protein: D7I47_08630.
Step 2: Malonyl-CoA => Malonyl-[acyl-carrier protein]. Malonyl-CoA + Acyl-carrier protein <=> CoA + Malonyl-[acyl-carrier protein] (R01626, EC 2.3.1.39). Catalysed by [acyl-carrier-protein] S-malonyltransferase: D7I47_12355.
Step 3: From the substrate of step 1: Acetyl-CoA => Acetyl-[acyl-carrier protein]. Reaction R01624. No gene is listed for this step.
Step 4: Acetyl-[acyl-carrier protein] + Malonyl-[acyl-carrier protein] => Acetoacetyl-[acp]. Acetyl-[acyl-carrier protein] + Malonyl-[acyl-carrier protein] <=> Acetoacetyl-[acp] + CO2 + Acyl-carrier protein (R04355, EC 2.3.1.179). Catalysed by 3-oxoacyl-[acyl-carrier-protein] synthase II: fabF (D7I47_12340).
- Alternative to steps 3-4: Acetyl-CoA + Malonyl-[acyl-carrier protein] => Acetoacetyl-[acp]. Acetyl-CoA + Malonyl-[acyl-carrier protein] <=> Acetoacetyl-[acp] + CoA + CO2 (R10707, EC 2.3.1.180). Catalysed by 3-oxoacyl-[acyl-carrier-protein] synthase III: D7I47_09000, D7I47_12350.

Further reactions
- Acetoacetyl-[acp] <=> (3R)-3-Hydroxybutanoyl-[acyl-carrier protein]. (3R)-3-Hydroxybutanoyl-[acyl-carrier protein] + NADP+ <=> Acetoacetyl-[acp] + NADPH + H+ (R04533, EC 1.1.1.100). Catalysed by 3-oxoacyl-[acyl-carrier protein] reductase: D7I47_08445, D7I47_12775.
- Butyryl-[acp] + Malonyl-[acyl-carrier protein] => 3-Oxohexanoyl-[acp]. Butyryl-[acp] + Malonyl-[acyl-carrier protein] <=> 3-Oxohexanoyl-[acp] + CO2 + Acyl-carrier protein (R04952, EC 2.3.1.179). Catalysed by 3-oxoacyl-[acyl-carrier-protein] synthase II: fabF.
- 3-Oxohexanoyl-[acp] <=> (3R)-3-Hydroxyhexanoyl-[acyl-carrier protein]. (3R)-3-Hydroxyhexanoyl-[acyl-carrier protein] + NADP+ <=> 3-Oxohexanoyl-[acp] + NADPH + H+ (R04953, EC 1.1.1.100). Catalysed by 3-oxoacyl-[acyl-carrier protein] reductase: D7I47_08445, D7I47_12775.
- Hexanoyl-[acp] + Malonyl-[acyl-carrier protein] => 3-Oxooctanoyl-[acp]. Hexanoyl-[acp] + Malonyl-[acyl-carrier protein] <=> 3-Oxooctanoyl-[acp] + CO2 + Acyl-carrier protein (R04957, EC 2.3.1.179). Catalysed by 3-oxoacyl-[acyl-carrier-protein] synthase II: fabF.
- 3-Oxooctanoyl-[acp] <=> (3R)-3-Hydroxyoctanoyl-[acyl-carrier protein]. (3R)-3-Hydroxyoctanoyl-[acyl-carrier protein] + NADP+ <=> 3-Oxooctanoyl-[acp] + NADPH + H+ (R04536, EC 1.1.1.100). Catalysed by 3-oxoacyl-[acyl-carrier protein] reductase: D7I47_08445, D7I47_12775.
- Octanoyl-[acp] + Malonyl-[acyl-carrier protein] => 3-Oxodecanoyl-[acp]. Octanoyl-[acp] + Malonyl-[acyl-carrier protein] <=> 3-Oxodecanoyl-[acp] + CO2 + Acyl-carrier protein (R04960, EC 2.3.1.179). Catalysed by 3-oxoacyl-[acyl-carrier-protein] synthase II: fabF.
- 3-Oxodecanoyl-[acp] <=> (3R)-3-Hydroxydecanoyl-[acyl-carrier protein]. (3R)-3-Hydroxydecanoyl-[acyl-carrier protein] + NADP+ <=> 3-Oxodecanoyl-[acp] + NADPH (R04534, EC 1.1.1.100). Catalysed by 3-oxoacyl-[acyl-carrier protein] reductase: D7I47_08445, D7I47_12775.
- Decanoyl-[acp] + Malonyl-[acyl-carrier protein] => 3-Oxododecanoyl-[acp]. Decanoyl-[acp] + Malonyl-[acyl-carrier protein] <=> 3-Oxododecanoyl-[acp] + CO2 + Acyl-carrier protein (R04963, EC 2.3.1.179). Catalysed by 3-oxoacyl-[acyl-carrier-protein] synthase II: fabF.
- 3-Oxododecanoyl-[acp] <=> (3R)-3-Hydroxydodecanoyl-[acyl-carrier protein]. (3R)-3-Hydroxydodecanoyl-[acyl-carrier protein] + NADP+ <=> 3-Oxododecanoyl-[acp] + NADPH + H+ (R04964, EC 1.1.1.100). Catalysed by 3-oxoacyl-[acyl-carrier protein] reductase: D7I47_08445, D7I47_12775.
- Dodecanoyl-[acyl-carrier protein] + Malonyl-[acyl-carrier protein] => 3-Oxotetradecanoyl-[acp]. Dodecanoyl-[acyl-carrier protein] + Malonyl-[acyl-carrier protein] <=> 3-Oxotetradecanoyl-[acp] + CO2 + Acyl-carrier protein (R04726, EC 2.3.1.179). Catalysed by 3-oxoacyl-[acyl-carrier-protein] synthase II: fabF.
- 3-Oxotetradecanoyl-[acp] <=> (3R)-3-Hydroxytetradecanoyl-[acyl-carrier protein]. (3R)-3-Hydroxytetradecanoyl-[acyl-carrier protein] + NADP+ <=> 3-Oxotetradecanoyl-[acp] + NADPH + H+ (R04566, EC 1.1.1.100). Catalysed by 3-oxoacyl-[acyl-carrier protein] reductase: D7I47_08445, D7I47_12775.
- Tetradecanoyl-[acp] + Malonyl-[acyl-carrier protein] => 3-Oxohexadecanoyl-[acp]. Tetradecanoyl-[acp] + Malonyl-[acyl-carrier protein] <=> 3-Oxohexadecanoyl-[acp] + CO2 + Acyl-carrier protein (R04968, EC 2.3.1.179). Catalysed by 3-oxoacyl-[acyl-carrier-protein] synthase II: fabF.
- 3-Oxohexadecanoyl-[acp] <=> (3R)-3-Hydroxypalmitoyl-[acyl-carrier protein]. (3R)-3-Hydroxypalmitoyl-[acyl-carrier protein] + NADP+ <=> 3-Oxohexadecanoyl-[acp] + NADPH + H+ (R04543, EC 1.1.1.100). Catalysed by 3-oxoacyl-[acyl-carrier protein] reductase: D7I47_08445, D7I47_12775.
- Hexadecanoic acid => Palmitoyl-CoA. ATP + Hexadecanoic acid + CoA <=> AMP + Palmitoyl-CoA + Diphosphate (R01280, EC 6.2.1.3). Catalysed by long-chain-fatty-acid---CoA ligase: D7I47_06480, D7I47_08405, D7I47_13795.
- Acyl-[acyl-carrier protein] + Malonyl-[acyl-carrier protein] => 3-Oxoacyl-[acyl-carrier protein]. Acyl-[acyl-carrier protein] + Malonyl-[acyl-carrier protein] <=> 3-Oxoacyl-[acyl-carrier protein] + CO2 + Acyl-carrier protein (R02768, EC 2.3.1.179). Catalysed by 3-oxoacyl-[acyl-carrier-protein] synthase II: fabF.
- 3-Oxoacyl-[acyl-carrier protein] <=> (3R)-3-Hydroxyacyl-[acyl-carrier protein]. (3R)-3-Hydroxyacyl-[acyl-carrier protein] + NADP+ <=> 3-Oxoacyl-[acyl-carrier protein] + NADPH + H+ (R02767, EC 1.1.1.100). Catalysed by 3-oxoacyl-[acyl-carrier protein] reductase: D7I47_08445, D7I47_12775.
- Hexadecanoyl-[acp] + Malonyl-[acyl-carrier protein] => 3-Oxostearoyl-[acp]. Hexadecanoyl-[acp] + Malonyl-[acyl-carrier protein] <=> 3-Oxostearoyl-[acp] + Acyl-carrier protein + CO2 (R07762, EC 2.3.1.179). Catalysed by 3-oxoacyl-[acyl-carrier-protein] synthase II: fabF.
- 3-Oxostearoyl-[acp] <=> (3R)-3-Hydroxyoctadecanoyl-[acyl-carrier protein]. 3-Oxostearoyl-[acp] + NADPH + H+ <=> (3R)-3-Hydroxyoctadecanoyl-[acyl-carrier protein] + NADP+ (R07763, EC 1.1.1.100). Catalysed by 3-oxoacyl-[acyl-carrier protein] reductase: D7I47_08445, D7I47_12775.
- Long-chain fatty acid => Long-chain acyl-CoA. ATP + Long-chain fatty acid + CoA <=> AMP + Diphosphate + Long-chain acyl-CoA (R00390, EC 6.2.1.3). Catalysed by long-chain-fatty-acid---CoA ligase: D7I47_06480, D7I47_08405, D7I47_13795.

Other genes on the map
- D7I47_12345: acyl carrier protein [K02078]

Name of this pathway: Fatty acid biosynthesis - Protaetiibacter intestinalis
KEGG pathway lyd00061
Class: Metabolism > Lipid metabolism

Modules complete in this genome
- beta-Oxidation, acyl-CoA synthesis (M00086)
